Hexose metabolism in Glossina brevipalpis

Class: Carbohydrate metabolism. Proteins placed by automatic annotation (unreviewed entries).

Member: aldose 1-epimerase (EC 5.1.3.3). Genes: GBRI002630 (A0A1A9W196), GBRI019556 (A0A1A9WH64)
  alpha-D-glucose = beta-D-glucose [RHEA:10264]
  alpha-D-galactose = beta-D-galactose [RHEA:28675]
Member: hexokinase (EC 2.7.1.1); glucokinase (EC 2.7.1.2). Genes: GBRI019585 (A0A1A9WH74), GBRI019587 (A0A1A9WH76), GBRI019589 (A0A1A9WH78), GBRI019590 (A0A1A9WH79)
  D-glucose + ATP = D-glucose 6-phosphate + ADP + H(+) [RHEA:17825]
  a D-hexose + ATP = a D-hexose 6-phosphate + ADP + H(+) [RHEA:22740]
  D-fructose + ATP = D-fructose 6-phosphate + ADP + H(+) [RHEA:16125]
Member: hexokinase (EC 2.7.1.1); glucokinase (EC 2.7.1.2). Genes: GBRI012223 (A0A1A9WAG4), GBRI019586 (A0A1A9WH75)
  D-glucose + ATP = D-glucose 6-phosphate + ADP + H(+) [RHEA:17825]
  a D-hexose + ATP = a D-hexose 6-phosphate + ADP + H(+) [RHEA:22740]
  D-fructose + ATP = D-fructose 6-phosphate + ADP + H(+) [RHEA:16125]
  D-mannose + ATP = D-mannose 6-phosphate + ADP + H(+) [RHEA:11028]
